EMBL GEMs Desulfosporosinus acididurans M1: Wood Ljungadhl Pathway
Organism: Desulfosporosinus acididurans M1
3 reactions and 11 genes.
The model file names no subsystems; reactions are grouped by the subsystem or pathway that their identifiers have in BiGG, VMH, KEGG or MetaCyc, so a group may be only a fragment of its pathway.

1. Formate Dehydrogenase(Ferredoxin dependent)
   CO2 + H+ + Ferredoxin (reduced form 4:2) -> Formate + Ferredoxin (oxidized form 4:2)  (cytosol)
   Genes: WP_083996037.1 or WP_083996188.1

2. CODH/Acetyl-CoA synthase (Wood-Ljundahl)
   CO2 + CoA + H+ + Ferredoxin (reduced form 4:2) + Methylcorrinoid iron sulfur protein -> Acetyl-CoA + H2O + Ferredoxin (oxidized form 4:2) + Corrinoid Iron sulfur protein  (cytosol)
   Genes: WP_047808136.1 and WP_047808137.1 and WP_047808138.1 and WP_047808139.1 and WP_047808140.1 and WP_047808141.1 and WP_047808142.1 and WP_047811188.1

3. Methyltetrahydrofolate:corrinoid/iron-sulfur protein methyltransferase (MeTr)
   5-Methyltetrahydrofolate + Corrinoid Iron sulfur protein <-> 5,6,7,8-Tetrahydrofolate + Methylcorrinoid iron sulfur protein  (cytosol)
   Genes: WP_047808135.1

Genes: WP_047808136.1, WP_047808137.1, WP_047808138.1, WP_047808139.1, WP_047808140.1, WP_047808141.1, WP_047808142.1, WP_047811188.1, WP_083996037.1, WP_083996188.1, WP_047808135.1